Organism: Ectopseudomonas chengduensis. Proteins placed by automatic annotation (unreviewed entries).

Sub-pathway: L-glutamate from L-proline
Step 2 of 2: L-glutamate gamma-semialdehyde dehydrogenase (EC 1.2.1.88); proline dehydrogenase (EC 1.5.5.2). Genes: SAMN05216576_104235 (A0A1G6MVN3)
  L-glutamate 5-semialdehyde + NAD(+) + H2O = L-glutamate + NADH + 2 H(+) [RHEA:30235]
  L-proline + a quinone = (S)-1-pyrroline-5-carboxylate + a quinol + H(+) [RHEA:23784]

Pathway: L-proline degradation into L-glutamate (amino-acid degradation) in Ectopseudomonas chengduensis.
